Organism: Ricinus communis. PlantSEED functional roles with their genes and reactions; genes were assigned by protein similarity to curated Arabidopsis enzymes.

Fatty acid omega-hydroxylase (EC 1.14.13.-)
  genes: 28779.m000137, 29791.m000529, 30190.m011234, 30174.m008617
  NADPH + O2 + H+ + cis-9,10-Epoxystearic acid => H2O + NADP + 9,10-Epoxy-18-hydroxystearate
  NADPH + O2 + H+ + 9,10-Dihydroxystearic acid => H2O + NADP + 9,10,18-Trihydroxystearate
  NADPH + O2 + H+ + Palmitate => H2O + NADP + 16-Hydroxypalmitate
  2 NADPH + O2 + Oleate => H2O + 2 NADP + 18-Hydroxyoleate
Glycerol-3-phosphate 2-O-acyltransferase (EC 2.3.1.198)
  genes: 29908.m005967, 30076.m004618, 29736.m002070, 30174.m008615, 27568.m000266, 29822.m003441, 29969.m000267
  Glycerol-3-phosphate + ACYL-COA <=> CoA + 2-Acyl-sn-glycerol-3-phosphates
Long-chain fatty acid omega-hydroxylase of sporopollenin biosynthesis (EC 1.14.13.-)
  genes: 29813.m001518
  2 NADPH + O2 + Fatty-Acids <=> H2O + 2 NADP + OMEGA-HYDROXY-FATTY-ACID
Long-chain fatty acid omega-alcohol dehydrogenase (EC 1.1.1.-)
  genes: 28694.m000670
  NADP + 18-Hydroxyoleate <=> NADPH + H+ + 18-Oxooleate
  NADP + 16-Hydroxypalmitate <=> NADPH + H+ + 16-Oxo-palmitate

PlantSEED subsystem: Cutin biosynthesis.
Class: Lipids
MetaCyc pathways covered: cutin biosynthesis